Organism: Patagioenas fasciata monilis. Proteins placed by automatic annotation (unreviewed entries).

Sub-pathway: L-ascorbate from UDP-alpha-D-glucuronate
Step 4 of 4: L-gulonolactone oxidase (EC 1.1.3.8). Genes: AV530_008463 (A0A1V4JG12)
  L-gulono-1,4-lactone + O2 = L-ascorbate + H2O2 + H(+) [RHEA:32363]

Pathway: L-ascorbate biosynthesis via UDP-alpha-D-glucuronate pathway (cofactor biosynthesis) in Patagioenas fasciata monilis.
